Blk
Organism: Mus musculus (translated from human by orthology)
Identifier: P16277
Protein name: Tyrosine-protein kinase Blk

Regulation collected from pathway and interaction resources:
- Sla (Src-like-adapter) inhibits Blk [HuRI, NCI-PID, Wang; PMID 10779329, 11074000, 16537894, 1696179, 18193084, 18799748, 2415973, 7477410, 7730365, 9425276, 9742401]
- S1pr1 (Sphingosine 1-phosphate receptor 1) activates Blk [NCI-PID, Wang; PMID 11230698, 11709084, 11726541, 17349748]
- Csk (Tyrosine-protein kinase CSK) inhibits Blk [NCI-PID, Wang; PMID 11489946, 14967142, 16537894]
- Bcr (Breakpoint cluster region protein) acts on Blk [HPRD, PhosphoPoint; PMID 8756631]
- Csnk1a1 acts on Blk [Kinexus; PMID 9636152]
- Gnai2 (Guanine nucleotide-binding protein G(i) subunit alpha-2) activates Blk [NCI-PID, Wang; PMID 11160627]
- Myc (Myc proto-oncogene protein) inhibits Blk [SPIKE; PMID 17093053]
- Pax5 (Paired box protein Pax-5) activates Blk [SPIKE; PMID 10455134]
- Ptpn13 activates Blk [NCI-PID, Wang; PMID 11983165]
- Runx1 activates Blk [SPIKE; PMID 10455134]
- Signalling regulators without a cited paper, each activates Blk: Cripto, Efnb1, Ephb1, Ephb2, Gnb1, Gng2, Gpc1, Pdgfb, Pdgfd, Pdgfrb [Wang]; Ptk2b [NCI-PID, Wang]
- Signalling regulators without a cited paper, each inhibits Blk: Gnai1, Gnai3, Gnao1, Gnaz, Rgs1 [Wang]
- Pax5 (Paired box protein Pax-5) activates (majority of sources) or inhibits Blk [ARACNe-GTEx, ExTRI, Pavlidis2021, ReMap, TRRUST, DoRothEA confidence A; PMID 10455134, 10553071, 14594818, 18697940, 8195169, 8759736, 9660839]
- Elf2 (ETS-related transcription factor Elf-2) induces transcription of Blk [ExTRI, NTNU.Curated; PMID 14970218, 8756667]
- Runx1 induces transcription of Blk [ExTRI, NTNU.Curated, Pavlidis2021; PMID 10455134, 14970218]
- Apex1 (DNA repair nuclease/redox regulator APEX1) induces transcription of Blk [ExTRI, Pavlidis2021; PMID 14594818]
- Ar (Androgen receptor) regulates transcription of Blk [HTRIdb; PMID 20610535]
- Myc (Myc proto-oncogene protein) induces transcription of Blk [DoRothEA-A, HTRI, HTRIdb, RegNetwork, TRED, DoRothEA confidence A; PMID 12695333]
- Nfkb1 (Nuclear factor NF-kappa-B p105 subunit) induces transcription of Blk [ENCODE-proximal, ExTRI, TFactS; PMID 9660839]
- Phosphorylation at Tyr383 by Blk [PhosphoSite, RLIMS-P; PMID 22797726]
- Phosphorylation at Tyr495 by Csnk1a1 [KEA; PMID 9636152]
- Binding partners, no direction known: Ccdc33 [HuRI, InnateDB; PMID 25416956]; Efs [HuRI, InnateDB, IntAct; PMID 25416956, 29892012, 31515488]; Hsp90ab1 [HINT, IntAct; PMID 32707033, 22939624]